Pathway: RNA polymerase - Desulfitobacterium hafniense DCB-2
KEGG pathway dhd03020
Organism: Desulfitobacterium hafniense DCB-2 (Prokaryotes > Bacteria > Clostridia > Desulfitobacterium)
Genes are placed on KEGG's reference pathway by orthology. The organism may not use every step.
Class: Genetic Information Processing > Transcription

Genes:
- Dhaf_0414: DNA-directed RNA polymerase, beta subunit [K03043; EC 2.7.7.6]
- Dhaf_0415: DNA-directed RNA polymerase, beta' subunit [K03046; EC 2.7.7.6]
- Dhaf_0450: DNA-directed RNA polymerase, alpha subunit [K03040; EC 2.7.7.6]
- Dhaf_3893: DNA-directed RNA polymerase, omega subunit [K03060; EC 2.7.7.6]
- Dhaf_4845: DNA-directed RNA polymerase delta subunit, putative [K03048]
